Organism: Spirosoma rhododendri. Proteins placed by automatic annotation (unreviewed entries).

Sub-pathway: FMN from riboflavin (ATP route)
Step 1 of 1: riboflavin kinase (EC 2.7.1.26); FAD synthase (EC 2.7.7.2). Genes: HH216_13585 (A0A7L5DUU2)
  riboflavin + ATP = FMN + ADP + H(+) [RHEA:14357]
  FMN + ATP + H(+) = FAD + diphosphate [RHEA:17237]

Pathway: FMN biosynthesis (cofactor biosynthesis) in Spirosoma rhododendri.
